One subsystem of EMBL GEMs Fulvivirga imtechensis AK7, a genome-scale metabolic model of Fulvivirga imtechensis AK7: 15 reactions and 19 genes.
The model file names no subsystems; reactions are grouped by the subsystem or pathway that their identifiers have in BiGG, VMH, KEGG or MetaCyc, so a group may be only a fragment of its pathway.

1. Calcium transport via ABC system, EC 3.6.3.8
   ATP [cytosol] + H2O [cytosol] + Calcium [extracellular space] → ADP [cytosol] + Calcium [cytosol] + H+ [cytosol] + Phosphate [cytosol]
   Genes: WP_009578056.1 or WP_009579352.1

2. Glycerol-3-phosphate dehydrogenase (ubiquinone-8)
   Glycerol 3-phosphate + Ubiquinone-8 → Dihydroxyacetone phosphate + Ubiquinol-8  (cytosol)
   Genes: WP_009579970.1

3. Glycerol-3-phosphate dehydrogenase (menaquinone-8)
   Glycerol 3-phosphate + Menaquinone 8 → Dihydroxyacetone phosphate + Menaquinol 8  (cytosol)
   Genes: WP_009579970.1

4. Glucose dehydrogenase (ubiquinone-8 as acceptor) (periplasm)
   Ubiquinone-8 [cytosol] + D-Glucose [periplasm] + H2O [periplasm] → Ubiquinol-8 [cytosol] + D-Gluconate [periplasm] + H+ [periplasm]
   Genes: WP_009578007.1

5. NADH dehydrogenase (menaquinone-8 & 0 protons)
   H+ + Menaquinone 8 + NADH → Menaquinol 8 + NAD+  (cytosol)
   Genes: WP_040495694.1

6. NADH dehydrogenase (ubiquinone-8 )
   H+ + NADH + Ubiquinone-8 → NAD+ + Ubiquinol-8  (cytosol)
   Genes: WP_009581085.1

7. NADPH Quinone Reductase (Ubiquinone-8)
   H+ + NADPH + Ubiquinone-8 → NADP+ + Ubiquinol-8  (cytosol)
   Genes: WP_009579151.1 or WP_009583040.1

8. NADPH Quinone Reductase (Menaquinone-8)
   H+ + Menaquinone 8 + NADPH → Menaquinol 8 + NADP+  (cytosol)
   Genes: WP_009579151.1 or WP_040495694.1

9. Nitrite Reductase (NADH), EC 1.7.1.4
   5 H+ + 3 NADH + Nitrite → 2 H2O + 3 NAD+ + Ammonium  (cytosol)
   Genes: WP_009580019.1 and WP_009580020.1

10. Pyruvate oxidase
   H2O + Pyruvate + Ubiquinone-8 → Acetate + CO2 + Ubiquinol-8  (cytosol)
   Genes: WP_009578286.1

11. QRr
   H+ + NADPH + Ubiquinone → NADP+ + Ubiquinol  (cytosol)
   Genes: WP_009579463.1

12. Thioredoxin reductase (NADPH), EC 1.8.1.9
   H+ + NADPH + Oxidized thioredoxin → NADP+ + Reduced thioredoxin  (cytosol)
   Genes: WP_009577966.1 or WP_009578343.1 or WP_009578481.1 or WP_009578528.1 or WP_009580544.1 or (WP_009577966.1 and WP_009578841.1) or (WP_009577966.1 and WP_009580544.1) or (WP_009577966.1 and WP_009581029.1)

13. Glycerol-3-phosphate dehydrogenase (demethylmenaquinone-8), EC 1.1.99.5
   2-Demethylmenaquinone 8 + Glycerol 3-phosphate → 2-Demethylmenaquinol 8 + Dihydroxyacetone phosphate  (cytosol)
   Genes: WP_009579970.1

14. Trimethylamine N-oxide reductase (demethylmenaquinol 8)
   2-Demethylmenaquinol 8 [cytosol] + H+ [extracellular space] + Trimethylamine N-oxide [extracellular space] → 2-Demethylmenaquinone 8 [cytosol] + H2O [extracellular space] + Trimethylamine [extracellular space]

15. NADPH Quinone Reductase (2-Demethylmenaquinone-8)
   2-Demethylmenaquinone 8 + H+ + NADPH → 2-Demethylmenaquinol 8 + NADP+  (cytosol)
   Genes: WP_009579151.1

Subsystem: Oxidative Phosphorylation